A KEGG organism pathway
Organism: Rhizobium gallicum bv. gallicum (Prokaryotes > Bacteria > Alphaproteobacteria > Rhizobium)
Derived from the reference map by orthology, which does not show that the pathway is active here.

Interactions and regulation (reference wiring, genes placed by orthology):
  Orthophosphate is linked to RGR602_CH00546 [phoR] (relation type not given).
  RGR602_CH00546 [phoR] activates phoB-1 group (phoB-1, phoB-2, RGR602_CH03095 [phoB], RGR602_PB00304 [phoB], RGR602_PC00072 [phoB]) by phosphorylation.
  Potassium cation is linked to RGR602_CH02642 [envZ] (relation type not given).
  RGR602_CH02642 [envZ] activates RGR602_CH02641 [ompR] by phosphorylation.
  Potassium cation activates kdpD.
  kdpD activates kdpE by phosphorylation.
  kdpE induces expression of kdpA, kdpB and kdpC.
  RGR602_CH03491 [tctE] activates RGR602_CH03490 [tctD] by phosphorylation.
  RGR602_CH03490 [tctD] induces expression of RGR602_CH03273 [tctA] group (RGR602_CH03273 [tctA], RGR602_CH03485 [tctA], RGR602_PC01692 [tctA], RGR602_PC02312 [tctA]), RGR602_CH03274 [tctB] group (RGR602_CH03274 [tctB], RGR602_CH03486 [tctB], RGR602_PC01693 [tctB], RGR602_PC02313 [tctB]) and RGR602_CH03275 [tctC]/RGR602_CH03487 [tctC]/RGR602_PC01694 [tctC].
  glnD activates glnB-1.
  glnB-1 activates ntrB.
  ntrB activates ntrC by phosphorylation.
  ntrC induces expression of glnII group (glnII, glnA, glnT, RGR602_CH00764 [glnA], RGR602_CH01240 [glnA], RGR602_CH02538 [glnA]).
  Nitrogen is linked to ntrB and ntrY (relation type not given).
  ntrY activates ntrX by phosphorylation.
  ntrX induces expression of nifA.
  Succinate/(S)-Malate/L-Aspartate is linked to dctB/RGR602_CH03277 [dctB] (relation type not given).
  dctB/RGR602_CH03277 [dctB] activates dctD/RGR602_CH03276 [dctD] by phosphorylation.
  dctD/RGR602_CH03276 [dctD] induces expression of dctA-1/dctA-2.
  Hydrogen is linked to hupK (relation type not given).
  chvG activates chvI by phosphorylation.
  The complex of cheA + mcpE group (mcpE, RGR602_PC00022 [tsr], RGR602_CH00461 [mcp], RGR602_CH00557 [mcp], RGR602_CH00767 [mcp], RGR602_CH00768 [mcp], RGR602_CH00969 [mcp], RGR602_CH00972 [mcp], RGR602_CH01188 [mcp], RGR602_CH01824 [mcp], RGR602_CH02209 [mcp], RGR602_CH03379 [mcp], RGR602_PA00129 [mcp], RGR602_PA00151 [mcp], RGR602_PB00084 [mcp], RGR602_PC00564 [mcp], RGR602_PC01422 [mcp]) + cheW-1 group (cheW-1, cheW-2, cheW-3, cheW-4) activates cheY/RGR602_CH00694 [cheY]/RGR602_CH02963 [cheY] and cheB by phosphorylation.
  cheB inhibits mcpE group by demethylation.
  cheR activates mcpE group by methylation.
  RGR602_CH01179 [divJ] activates pleD and divK-1/divK-2 by phosphorylation.
  divK-1/divK-2 activates RGR602_CH01217 [pleC]/RGR602_CH02190 [pleC].
  divK-1/divK-2 indirectly inhibits RGR602_CH02116 [cckA].
  RGR602_CH02116 [cckA] activates RGR602_CH02964 [chpT] by phosphorylation.
  RGR602_CH02964 [chpT] inhibits RGR602_CH03474 [cpdR] by phosphorylation.
  RGR602_CH02964 [chpT] activates ctrA by phosphorylation.
  RGR602_CH01217 [pleC]/RGR602_CH02190 [pleC] activates pleD by phosphorylation.
  pleD is linked to 3',5'-Cyclic diGMP (relation type not given).
  Oxygen is linked to fixL (relation type not given).
  fixL activates fixJ by phosphorylation.
  fixJ induces expression of nifA and fixK.
  regB activates actR-1/actR-2 by phosphorylation.
  actR-1/actR-2 induces expression of cycM group (cycM, RGR602_CH03359 [CYC], RGR602_PC00530 [CYC], RGR602_PC01550 [CYC], RGR602_PC02250 [CYC]), nifA, petA, petB, petC, fixN-1/fixN-2/fixN-3, fixO-1/fixO-2/fixO-3, fixQ-1/fixQ-2/fixQ-3, fixP-1/fixP-2/fixP-3, cydA and cydB.

Genes:
  chvG (RGR602_CH00036): sensor histidine kinase ChvG [K14980; EC 2.7.13.3]
  chvI (RGR602_CH00037): response regulator ChvI [K14981]
  actR-1 (RGR602_CH00056): acid tolerance response regulator ActR -1 [K15012]
  regB (RGR602_CH00057): sensor histidine kinase RegB [K15011; EC 2.7.13.3]
  cycM (RGR602_CH00120): cytochrome-c CycM [K08738]
  glnII (RGR602_CH00205): glutamine synthetase 2 [K01915; EC 6.3.1.2]
  RGR602_CH00224: Flp/Fap pilin component protein [K02651]
  cpaB-1 (RGR602_CH00226): Flp pilus assembly protein CpaB 1 [K02279]
  cpaC-1 (RGR602_CH00227): Flp pilus assembly secretion protein CpaC 1 [K02280]
  cpaE (RGR602_CH00229): Flp pilus assembly ATP-binding protein CpaE [K02282]
  cpaF-1 (RGR602_CH00230): Flp pilus assembly ATP-binding protein CpaF 1 [K02283; EC 7.4.2.8]
  RGR602_CH00231: type II secretion system F domain-containing protein [K12510]
  RGR602_CH00232: type II secretion system F domain-containing protein [K12511]
  RGR602_CH00247: glycoside hydrolase family 5 protein [K01179; EC 3.2.1.4]
  dnaA (RGR602_CH00382): chromosomal replication initiation protein DnaA [K02313]
  glnD (RGR602_CH00416): PII uridylyl-transferase [K00990; EC 2.7.7.59]
  rpoN-1 (RGR602_CH00434): RNA polymerase sigma-54 factor RpoN 1 [K03092]
  RGR602_CH00461: methyl-accepting chemotaxis protein [K03406]
  RGR602_CH00528: type II secretion system F domain-containing protein [K12511]
  RGR602_CH00529: type II secretion system F domain-containing protein [K12510]
  cpaF-2 (RGR602_CH00530): Flp pilus assembly ATP-binding protein CpaF 2 [K02283; EC 7.4.2.8]
  RGR602_CH00532: response regulator/pilus assembly domain-containing protein [K02282]
  cpaC-2 (RGR602_CH00537): Flp pilus assembly secretion protein CpaC 2 [K02280]
  cpaB-2 (RGR602_CH00538): Flp pilus assembly protein CpaB 2 [K02279]
  RGR602_CH00539: hypothetical protein [K02651]
  RGR602_CH00546: sensor histidine kinase protein [K07636; EC 2.7.13.3]
  RGR602_CH00557: methyl-accepting chemotaxis protein [K03406]
  actR-2 (RGR602_CH00568): acid tolerance response regulator ActR -2 [K15012]
  fadA (RGR602_CH00604): acetyl-CoA C-acetyltransferase [K00626; EC 2.3.1.9]
  mcpE (RGR602_CH00692): methyl-accepting chemotaxis protein McpE [K03406]
  RGR602_CH00694: response regulator CheY-like domain-containing protein [K03413]
  cheA (RGR602_CH00695): histidine kinase chemotaxis protein CheA [K03407; EC 2.7.13.3]
  cheW-1 (RGR602_CH00696): chemotaxis signal transduction protein CheW 1 [K03408]
  cheR (RGR602_CH00697): methyl-accepting chemotaxis protein O-methyltransferase [K00575; EC 2.1.1.80]
  cheB (RGR602_CH00698): methyl-accepting chemotaxis protein methylesterase [K03412; EC 3.1.1.61, 3.5.1.44]
  cheY (RGR602_CH00699): chemotaxis protein CheY [K03413]
  motA (RGR602_CH00710): motility protein MotA [K02556]
  flaC-1 (RGR602_CH00725): flagellin C 1 [K02406]
  flaC-2 (RGR602_CH00726): flagellin C 2 [K02406]
  flaC-3 (RGR602_CH00727): flagellin C 3 [K02406]
  flaC-4 (RGR602_CH00728): flagellin C 4 [K02406]
  RGR602_CH00764: glutamine synthetase GlnA-like protein [K01915; EC 6.3.1.2]
  RGR602_CH00767: methyl-accepting chemotaxis protein [K03406]
  RGR602_CH00768: methyl-accepting chemotaxis protein [K03406]
  RGR602_CH00969: methyl-accepting chemotaxis protein [K03406]
  RGR602_CH00972: methyl-accepting chemotaxis protein [K03406]
  RGR602_CH01179: sensor histidine kinase protein [K11357; EC 2.7.13.3]
  RGR602_CH01188: methyl-accepting chemotaxis protein [K03406]
  degP-1 (RGR602_CH01213): serine protease Do 1 [K04771; EC 3.4.21.107]
  RGR602_CH01217: sensor histidine kinase protein [K07716; EC 2.7.13.3]
  mdtC (RGR602_CH01226): multidrug resistance protein MdtC [K07788]
  RGR602_CH01227: RND family efflux transporter protein [K07799]
  RGR602_CH01240: glutamine synthetase GlnA-like protein [K01915; EC 6.3.1.2]
  RGR602_CH01428: polysaccharide biosynthesis/export protein [K01991]
  RGR602_CH01429: lipopolysaccharide biosynthesis protein [K16692; EC 2.7.10.3]
  ctaA (RGR602_CH01432): heme A synthase [K02259; EC 1.17.99.9]
  divK-1 (RGR602_CH01498): polar-differentiation response regulator DivK 1 [K11443]
  pleD (RGR602_CH01499): response regulator PleD [K02488; EC 2.7.7.65]
  RGR602_CH01721: endoglucanase protein [K01179; EC 3.2.1.4]
  RGR602_CH01824: methyl-accepting chemotaxis protein [K03406]
  ntrB (RGR602_CH01841): nitrogen regulation protein NtrB [K07708; EC 2.7.13.3]
  ntrC (RGR602_CH01842): nitrogen assimilation regulatory protein NtrC [K07712]
  ntrY (RGR602_CH01843): sensor histidine kinase nitrogen regulation protein NtrY [K13598; EC 2.7.13.3]
  ntrX (RGR602_CH01844): response regulator nitrogen regulation protein NtrX [K13599]
  glnA (RGR602_CH01894): glutamine synthetase 1 [K01915; EC 6.3.1.2]
  glnB-1 (RGR602_CH01895): nitrogen regulatory protein P-II GlnB 1 [K04751]
  glsA (RGR602_CH02101): glutaminase [K01425; EC 3.5.1.2]
  RGR602_CH02116: sensor histidine kinase/response regulator hybrid protein [K13587; EC 2.7.13.3]
  RGR602_CH02190: sensor histidine kinase protein [K07716; EC 2.7.13.3]
  RGR602_CH02209: methyl-accepting chemotaxis protein [K03406]
  phoB-1 (RGR602_CH02294): phosphate regulon transcriptional regulatory protein PhoB 1 [K07657]
  phoB-2 (RGR602_CH02295): phosphate regulon transcriptional regulatory protein PhoB 2 [K07657]
  RGR602_CH02300: ABC transporter substrate-binding protein [K02040]
  cusA (RGR602_CH02312): cation efflux system protein CusA [K07787]
  RGR602_CH02313: RND family efflux transporter protein [K07798]
  degP-3 (RGR602_CH02444): serine protease Do 3 [K04771; EC 3.4.21.107]
  RGR602_CH02463: flagellin protein [K02406]
  cheW-2 (RGR602_CH02479): chemotaxis signal transduction protein CheW 2 [K03408]
  RGR602_CH02538: glutamine synthetase catalytic domain protein [K01915; EC 6.3.1.2]
  RGR602_CH02641: transcriptional regulatory OmpR protein [K07659]
  RGR602_CH02642: sensor histidine kinase protein [K07638; EC 2.7.13.3]
  petC (RGR602_CH02668): cytochrome c1 protein [K00413]
  petB (RGR602_CH02669): cytochrome b protein [K00412]
  petA (RGR602_CH02670): ubiquinol--cytochrome-c reductase iron-sulfur subunit [K00411; EC 7.1.1.8]
  ctrA (RGR602_CH02962): cell cycle response regulator CtrA [K13584]
  RGR602_CH02963: response regulator CheY-like domain-containing protein [K03413]
  RGR602_CH02964: hypothetical protein [K13588]
  RGR602_CH03028: TRAP-type transport system large permease protein [K11690]
  RGR602_CH03029: TRAP-type transport system small permease protein [K11689]
  RGR602_CH03030: TRAP-type transport system periplasmic protein [K11688]
  RGR602_CH03042: TRAP-type transport system periplasmic protein [K11688]
  RGR602_CH03043: TRAP-type transport system small permease protein [K11689]
  RGR602_CH03044: TRAP-type transport system large permease protein [K11690]
  RGR602_CH03065: polysaccharide export protein [K01991]
  RGR602_CH03095: phosphate regulon transcriptional regulatory PhoB protein [K07657]
  fixP-1 (RGR602_CH03201): cbb3-type cytochrome-c oxidase subunit FixP 1 [K00406]
  fixQ-1 (RGR602_CH03202): cbb3-type cytochrome-c oxidase subunit FixQ 1 [K00407]
  fixO-1 (RGR602_CH03203): cbb3-type cytochrome-c oxidase subunit FixO 1 [K00405]
  fixN-1 (RGR602_CH03204): cbb3-type cytochrome-c oxidase subunit FixN 1 [K00404; EC 7.1.1.9]
  RGR602_CH03273: TctA family tripartite tricarboxylate transporter protein [K07793]
  RGR602_CH03274: TctB family tripartite tricarboxylate transporter protein [K07794]
  RGR602_CH03275: bordetella uptake domain-containing protein [K07795]
  RGR602_CH03276: response regulator protein [K10126]
  RGR602_CH03277: sensor histidine kinase protein [K10125; EC 2.7.13.3]
  RGR602_CH03359: cytochrome-c class 1 protein [K08738]
  RGR602_CH03379: methyl-accepting chemotaxis protein [K03406]
  RGR602_CH03389: lysylphosphatidylglycerol synthetase domain-containing protein [K14205; EC 2.3.2.3]
  RGR602_CH03474: response regulator CheY-like domain-containing protein [K13589]
  RGR602_CH03485: TctA family tripartite tricarboxylate transporter protein [K07793]
  RGR602_CH03486: TctB family tripartite tricarboxylate transporter protein [K07794]
  RGR602_CH03487: bordetella uptake domain-containing protein [K07795]
  RGR602_CH03490: response regulator protein [K07774]
  RGR602_CH03491: sensor histidine kinase protein [K07649; EC 2.7.13.3]
  RGR602_CH03525: TRAP-type transport system small permease protein [K11689]
  RGR602_CH03526: TRAP-type transport system large permease protein [K11690]
  RGR602_CH03527: TRAP-type transport system periplasmic protein [K11688]
  RGR602_CH03684: Flp/Fap pilin component protein [K02651]
  cheW-3 (RGR602_CH03776): chemotaxis signal transduction protein CheW 3 [K03408]
  RGR602_CH03835: alkaline phosphatase D-related protein [K01113; EC 3.1.3.1]
  RGR602_CH03850: low molecular weight protein-tyrosine-phosphatase protein [K25307; EC 3.1.3.48]
  phbA-1 (RGR602_CH03944): acetyl-CoA acetyltransferase 1 [K00626; EC 2.3.1.9]
  RGR602_CH03960: LuxR family transcriptional regulator protein [K07782]
  RGR602_CH04019: citrate lyase beta subunit protein [K01644; EC 4.1.3.34]
  flaC-5 (RGR602_CH04039): flagellin C 5 [K02406]
  RGR602_PA00027: TRAP-type transport system periplasmic protein [K11688]
  RGR602_PA00028: TRAP-type transport system permease protein [K21393]
  RGR602_PA00129: methyl-accepting chemotaxis protein [K03406]
  RGR602_PA00151: methyl-accepting chemotaxis protein [K03406]
  RGR602_PA00160: TRAP-type transport system permease protein [K21393]
  RGR602_PA00161: TRAP dicarboxylate transporter substrate-binding protein DctP subunit [K11688]
  hupK (RGR602_PB00071): hydrogenase expression/formation protein HupK [K23549; EC 1.12.99.6]
  hupC (RGR602_PB00079): Ni/Fe hydrogenase B-type cytochrome subunit HupC [K03620]
  hupB (RGR602_PB00080): uptake hydrogenase large subunit [K06281; EC 1.12.99.6]
  hupA (RGR602_PB00081): uptake hydrogenase small subunit [K06282; EC 1.12.99.6]
  RGR602_PB00084: methyl-accepting chemotaxis protein [K03406]
  fixN-2 (RGR602_PB00191): cbb3-type cytochrome-c oxidase subunit FixN 2 [K00404; EC 7.1.1.9]
  fixO-2 (RGR602_PB00192): cbb3-type cytochrome-c oxidase subunit FixO 2 [K00405]
  fixQ-2 (RGR602_PB00193): cbb3-type cytochrome-c oxidase subunit FixQ 2 [K00407]
  fixP-2 (RGR602_PB00194): cbb3-type cytochrome-c oxidase subunit FixP 2 [K00406]
  fixL (RGR602_PB00202): sensor histidine kinase protein FixL [K14986; EC 2.7.13.3]
  fixJ (RGR602_PB00203): response regulator nodulation protein fixJ [K14987]
  fixK (RGR602_PB00204): nitrogen fixation transcriptional regulator FixK [K15861]
  nifA (RGR602_PB00244): Nif-specific regulatory protein NifA [K02584]
  rpoN-2 (RGR602_PB00259): RNA polymerase sigma-54 factor RpoN 2 [K03092]
  RGR602_PB00304: response regulator CheY-like domain-containing protein [K07657]
  phbA-2 (RGR602_PB00364): acetyl-CoA acetyltransferase 2 [K00626; EC 2.3.1.9]
  dctA-1 (RGR602_PB00440): C4-dicarboxylate transporter protein DctA 1 [K11103]
  RGR602_PC00022: methyl-accepting chemotaxis protein [K05874]
  divK-2 (RGR602_PC00038): polar-differentiation response regulator DivK 2 [K11443]
  RGR602_PC00072: response regulator CheY-like domain-containing protein [K07657]
  RGR602_PC00232: TRAP dicarboxylate transporter substrate-binding protein DctP subunit [K11688]
  RGR602_PC00233: TRAP dicarboxylate transporter protein DctQ subunit [K11689]
  RGR602_PC00234: TRAP-type transport system large permease protein [K11690]
  RGR602_PC00530: cytochrome-c class 1 protein [K08738]
  RGR602_PC00564: methyl-accepting chemotaxis protein [K03406]
  cheW-4 (RGR602_PC00565): chemotaxis signal transduction protein CheW 4 [K03408]
  RGR602_PC00955: fatty acid desaturase protein [K10255; EC 1.14.19.23, 1.14.19.45]
  kdpE (RGR602_PC00987): response regulator protein KdpE [K07667]
  kdpD (RGR602_PC00988): sensor histidine kinase KdpD [K07646; EC 2.7.13.3]
  kdpC (RGR602_PC00989): potassium-transporting ATPase C subunit [K01548]
  kdpB (RGR602_PC00990): potassium-transporting ATPase B subunit [K01547; EC 7.2.2.6]
  kdpA (RGR602_PC00992): potassium-transporting ATPase A subunit [K01546]
  RGR602_PC01145: response regulator CheY-like domain-containing protein [K07684]
  cydA (RGR602_PC01223): cytochrome d ubiquinol oxidase subunit 1 [K00425; EC 7.1.1.7]
  cydB (RGR602_PC01224): cytochrome d ubiquinol oxidase subunit 2 [K00426; EC 7.1.1.7]
  RGR602_PC01281: acetyl-CoA acetyltransferase protein [K00626; EC 2.3.1.9]
  degP-4 (RGR602_PC01349): serine protease Do 4 [K04771; EC 3.4.21.107]
  RGR602_PC01422: methyl-accepting chemotaxis protein [K03406]
  dctA-2 (RGR602_PC01470): C4-dicarboxylate transporter protein DctA 2 [K11103]
  dctB (RGR602_PC01471): C4-dicarboxylate transport sensor histidine kinase DctB [K10125; EC 2.7.13.3]
  dctD (RGR602_PC01472): C4-dicarboxylate transport response regulator DctD [K10126]
  RGR602_PC01532: TRAP-type transport system periplasmic protein [K11688]
  RGR602_PC01533: TRAP-type transport system large permease protein [K11690]
  RGR602_PC01534: TRAP-type transport system small permease protein [K11689]
  RGR602_PC01535: response regulator CheY-like domain-containing protein [K07684]
  RGR602_PC01550: cytochrome-c class 1 protein [K08738]
  RGR602_PC01570: triphosphoribosyl-dephospho-CoA synthase protein [K05966; EC 2.4.2.52]
  RGR602_PC01618: polysaccharide export protein [K01991]
  ampC (RGR602_PC01672): beta-lactamase [K01467; EC 3.5.2.6]
  RGR602_PC01692: TctA family tripartite tricarboxylate transporter protein [K07793]
  RGR602_PC01693: TctB family tripartite tricarboxylate transporter protein [K07794]
  RGR602_PC01694: bordetella uptake domain-containing protein [K07795]
  glnT (RGR602_PC01860): glutamine synthetase 3 [K01915; EC 6.3.1.2]
  RGR602_PC01920: TRAP-type transport system large permease protein [K11690]
  RGR602_PC01921: TRAP-type transport system small permease protein [K11689]
  RGR602_PC01922: TRAP-type transport system periplasmic protein [K11688]
  RGR602_PC02037: type II/III secretion system protein [K02280]
  fixP-3 (RGR602_PC02086): cbb3-type cytochrome-c oxidase subunit FixP 3 [K00406]
  fixQ-3 (RGR602_PC02087): cbb3-type cytochrome-c oxidase subunit FixQ 3 [K00407]
  fixO-3 (RGR602_PC02088): cbb3-type cytochrome-c oxidase subunit FixO 3 [K00405]
  fixN-3 (RGR602_PC02089): cbb3-type cytochrome-c oxidase subunit FixN 3 [K00404; EC 7.1.1.9]
  RGR602_PC02166: metallophosphoesterase protein [K01113; EC 3.1.3.1]
  RGR602_PC02221: TRAP dicarboxylate transporter substrate-binding protein DctP subunit [K11688]
  RGR602_PC02222: TRAP dicarboxylate transporter permease protein DctM subunit [K11690, K21393]
  RGR602_PC02223: TRAP dicarboxylate transporter protein DctQ subunit [K11689]
  RGR602_PC02250: cytochrome-c domain-containing protein [K08738]
  RGR602_PC02312: TctA family tripartite tricarboxylate transporter protein [K07793]
  RGR602_PC02313: TctB family tripartite tricarboxylate transporter protein [K07794]

Compounds on the reference map, across all species:
Oxygen; Orthophosphate; Pyruvate; L-Glutamate; D-Glucose; Manganese; Oxaloacetate; Zinc cation; Succinate; L-Aspartate; L-Glutamine; Copper; Nitrite; D-Glucose 6-phosphate; Fumarate; (S)-Malate; Citrate; Acetoacetate; CO; Potassium cation; Nitrate; Hydrogen; Nickel; Magnesium cation; Ubiquinone; Nitric oxide; L-Noradrenaline; Nitrogen; L-Adrenaline; Menaquinone; L-Fucose; Trimethylamine N-oxide; Bacitracin; Tetrathionate; (3R)-3-Hydroxydodecanoyl-[acyl-carrier protein]; 2-Demethylmenaquinone; Fe-enterobactin; Vancomycin; Lead; Polymyxin B; N-(3-(S)-Hydroxybutyryl)homoserine lactone; 3-Hydroxy-palmitic acid methyl ester; Ramoplanin A2; Colistin sulfate; Fe3+; AI-2; 3',5'-Cyclic diGMP; CAI-1; 12-Methyltetradecanoic acid; cis-11-Methyl-2-dodecenoic acid; AIP-1; CSP; AIP-2; AIP-3; AIP-4; AgrD1 peptide

This pathway is Two-component system - Rhizobium gallicum bv. gallicum.
KEGG pathway rga02020
Class: Environmental Information Processing > Signal transduction

Two-component signal transduction systems enable bacteria to sense, respond, and adapt to changes in their environment or in their intracellular state. Each two-component system consists of a sensor protein-histidine kinase (HK) and a response regulator (RR). In the prototypical two-component pathway, the sensor HK phosphorylates its own conserved His residue in response to a signal(s) in the environment. Subsequently, the phosphoryl group of HK is transferred onto a specific Asp residue on the RR. The activated RR can then effect changes in cellular physiology, often by regulating gene expression. Two-component pathways thus often enable cells to sense and respond to stimuli by inducing changes in transcription.

Related pathways:
  Oxidative phosphorylation; Peptidoglycan biosynthesis; Nitrogen metabolism; Bacterial chemotaxis; Flagellar assembly; Bacterial secretion system
